Photosynthesis > photophosphorylation > linear electron flow > ferredoxin electron carrier activities > non-NADP-reduction-targeted ferredoxin (FdC)
Malus domestica, MapMan bin assignment (PLAZA 5.0)

Identifier: 1.1.5.1.2
Parent bin: Photosynthesis > photophosphorylation > linear electron flow > ferredoxin electron carrier activities

Genes assigned to this bin (3):
- MD16G1276600
- MD06G1032600
- MD13G1193300
